Plant polysaccharide degradation in Cellulomonas timonensis DSM 100699
Subsystem of AGORA2 Cellulomonas timonensis DSM 100699, a genome-scale metabolic model of Cellulomonas timonensis DSM 100699, version 2.01. It holds 4 reactions and 5 genes.

1. a-galactosidase (melibiose) (GALS3), EC 3.2.1.22
   H2O + Melibiose → D-Galactose + D-glucose  (cytosol)
   Genes: BN3788_RS02270 or BN3788_RS04075 or BN3788_RS02335 or BN3788_RS13680
   MetaNetX MNXR93706

2. a-galactosidase (stachyose) (STYSGH), EC 3.2.1.22
   H2O + Stachyose ⇌ D-Galactose + Raffinose  (cytosol)
   Genes: BN3788_RS13680 or BN3788_RS02335 or BN3788_RS04075 or BN3788_RS02270
   MetaNetX MNXR35877

3. Raffinose galactohydrolase (RAFGH), EC 3.2.1.22
   H2O + Raffinose → D-Galactose + Sucrose  (cytosol)
   Genes: BN3788_RS02270 or BN3788_RS13680 or BN3788_RS02335 or BN3788_RS04075
   MetaNetX MNXR32322

4. sucrose hydrolyzing enzyme (SUCR), EC 3.2.1.26
   H2O + Sucrose → D-Fructose + D-glucose  (cytosol)
   Genes: BN3788_RS15675
   MetaNetX MNXR93687

Genes: BN3788_RS02270, BN3788_RS04075, BN3788_RS02335, BN3788_RS13680, BN3788_RS15675